Organism: Ophiophagus hannah. Proteins placed by automatic annotation (unreviewed entries).

Member: protein xylosyltransferase (EC 2.4.2.26). Genes: XYLT1 (L345_13933, V8NE08)
  L-seryl-[protein] + UDP-alpha-D-xylose = 3-O-(beta-D-xylosyl)-L-seryl-[protein] + UDP + H(+) [RHEA:50192]

Pathway: chondroitin sulfate biosynthesis (glycan metabolism) in Ophiophagus hannah.
